MapMan bin: RNA processing > pre-mRNA splicing > U6-associated LSm accessory ribonucleoprotein complex > component LSm7
Species: Miscanthus sinensis
Database: MapMan bin assignment (PLAZA 5.0)
Identifier: 16.2.3.7
Parent bin: RNA processing > pre-mRNA splicing > U6-associated LSm accessory ribonucleoprotein complex

Genes assigned to this bin (2):
- Misin11G227600
- Misin12G240900
